Gluconeogenesis in Photorhabdus aegyptia

Class: Carbohydrate biosynthesis. Proteins placed by automatic annotation (unreviewed entries).

Member: pyruvate, water dikinase (EC 2.7.9.2). Genes: BA1DRAFT_00551 (A0A022PPJ4)
  pyruvate + ATP + H2O = phosphoenolpyruvate + AMP + phosphate + 2 H(+) [RHEA:11364]
Member: glucose-6-phosphate isomerase (EC 5.3.1.9). Genes: pgi (BA1DRAFT_01865, A0A022PKV9)
  alpha-D-glucose 6-phosphate = beta-D-fructose 6-phosphate [RHEA:11816]
Member: triose-phosphate isomerase (EC 5.3.1.1). Genes: tpiA (BA1DRAFT_02834, A0A022PEQ0)
  D-glyceraldehyde 3-phosphate = dihydroxyacetone phosphate [RHEA:18585]
Member: phosphoenolpyruvate carboxykinase (ATP) (EC 4.1.1.49). Genes: pckA (BA1DRAFT_02516, A0A022PHE1)
  oxaloacetate + ATP = phosphoenolpyruvate + ADP + CO2 [RHEA:18617]
